# Biotin metabolism - Caldimonas brevitalea
KEGG pathway pbh00780
Organism: Caldimonas brevitalea (Prokaryotes > Bacteria > Betaproteobacteria > Caldimonas)
Projected from a reference pathway through KEGG orthologs, so not all of it need apply to this organism.
Class: Metabolism > Metabolism of cofactors and vitamins

## Biotin biosynthesis, pimeloyl-ACP/CoA => biotin (module M00123, complete in this genome)
(1) Pimeloyl-[acyl-carrier protein] => 8-Amino-7-oxononanoate. Pimeloyl-[acyl-carrier protein] + L-Alanine <=> 8-Amino-7-oxononanoate + Acyl-carrier protein + CO2 (R10124, EC 2.3.1.47). Catalysed by 8-amino-7-oxononanoate synthase: bioF (AAW51_4627).
(2) New starting compound: Pimeloyl-CoA => 8-Amino-7-oxononanoate. Pimeloyl-CoA + L-Alanine <=> 8-Amino-7-oxononanoate + CoA + CO2 (R03210, EC 2.3.1.47). Catalysed by 8-amino-7-oxononanoate synthase: bioF.
(3) 8-Amino-7-oxononanoate => 7,8-Diaminononanoate. S-Adenosyl-L-methionine + 8-Amino-7-oxononanoate <=> S-Adenosyl-4-methylthio-2-oxobutanoate + 7,8-Diaminononanoate (R03231, EC 2.6.1.62). Catalysed by adenosylmethionine---8-amino-7-oxononanoate aminotransferase: bioA (AAW51_4628).
(4) 7,8-Diaminononanoate => Dethiobiotin. ATP + 7,8-Diaminononanoate + CO2 <=> ADP + Orthophosphate + Dethiobiotin (R03182, EC 6.3.3.3). Catalysed by dethiobiotin synthetase: bioD (AAW51_4626).
(5) Dethiobiotin => Biotin. Dethiobiotin + Sulfur donor + 2 S-Adenosyl-L-methionine + 2 e- + 2 H+ <=> Biotin + 2 L-Methionine + 2 5'-Deoxyadenosine (R01078, EC 2.8.1.6). Catalysed by biotin synthase: bioB (AAW51_2866).

## Pimeloyl-ACP biosynthesis, BioC-BioH pathway, malonyl-ACP => pimeloyl-ACP (module M00572, partly present)
(1) Malonyl-[acyl-carrier protein] => Malonyl-[acp] methyl ester. S-Adenosyl-L-methionine + Malonyl-[acyl-carrier protein] <=> S-Adenosyl-L-homocysteine + Malonyl-[acp] methyl ester (R09543, EC 2.1.1.197). Catalysed by malonyl-CoA O-methyltransferase: bioC (AAW51_1094).
(2) Malonyl-[acp] methyl ester => 3-Ketoglutaryl-[acp] methyl ester. Malonyl-[acp] methyl ester + Malonyl-[acyl-carrier protein] <=> 3-Ketoglutaryl-[acp] methyl ester + CO2 + Acyl-carrier protein (R10115, EC 2.3.1.179, 2.3.1.41). Catalysed by 3-oxoacyl-[acyl-carrier-protein] synthase I: fabB (AAW51_2997), fabB (AAW51_3783); 3-oxoacyl-[acyl-carrier-protein] synthase II: fabF (AAW51_3394), fabF (AAW51_3395), fabF (AAW51_4474).
(3) 3-Ketoglutaryl-[acp] methyl ester => 3-Hydroxyglutaryl-[acp] methyl ester. 3-Ketoglutaryl-[acp] methyl ester + NADPH + H+ <=> 3-Hydroxyglutaryl-[acp] methyl ester + NADP+ (R10116, EC 1.1.1.100). Catalysed by 3-oxoacyl-[acyl-carrier protein] reductase: fabG (AAW51_3398), fabG (AAW51_3786), fabG (AAW51_3818), fabG (AAW51_4476).
(4) 3-Hydroxyglutaryl-[acp] methyl ester => Enoylglutaryl-[acp] methyl ester. 3-Hydroxyglutaryl-[acp] methyl ester <=> Enoylglutaryl-[acp] methyl ester + H2O (R10117, EC 4.2.1.59). Catalysed by 3-hydroxyacyl-[acyl-carrier-protein] dehydratase: fabZ (AAW51_2320), fabZ (AAW51_3396), fabZ (AAW51_3397), AAW51_3777.
(5) Enoylglutaryl-[acp] methyl ester => Glutaryl-[acp] methyl ester. Enoylglutaryl-[acp] methyl ester + NADPH + H+ <=> Glutaryl-[acp] methyl ester + NADP+ (R10118, EC 1.3.1.10). Catalysed by enoyl-[acyl-carrier protein] reductase I: fabI (AAW51_2631), fabI (AAW51_3012).
(6) Glutaryl-[acp] methyl ester => 3-Ketopimeloyl-[acp] methyl ester. Glutaryl-[acp] methyl ester + Malonyl-[acyl-carrier protein] <=> 3-Ketopimeloyl-[acp] methyl ester + CO2 + Acyl-carrier protein (R10119, EC 2.3.1.179, 2.3.1.41). Catalysed by 3-oxoacyl-[acyl-carrier-protein] synthase I: fabB; 3-oxoacyl-[acyl-carrier-protein] synthase II: fabF.
(7) 3-Ketopimeloyl-[acp] methyl ester => 3-Hydroxypimeloyl-[acp] methyl ester. 3-Ketopimeloyl-[acp] methyl ester + NADPH + H+ <=> 3-Hydroxypimeloyl-[acp] methyl ester + NADP+ (R10120, EC 1.1.1.100). Catalysed by 3-oxoacyl-[acyl-carrier protein] reductase: fabG.
(8) 3-Hydroxypimeloyl-[acp] methyl ester => Enoylpimeloyl-[acp] methyl ester. 3-Hydroxypimeloyl-[acp] methyl ester <=> Enoylpimeloyl-[acp] methyl ester + H2O (R10121, EC 4.2.1.59). Catalysed by 3-hydroxyacyl-[acyl-carrier-protein] dehydratase: fabZ, AAW51_3777.
(9) Enoylpimeloyl-[acp] methyl ester => Pimeloyl-[acyl-carrier protein] methyl ester. Enoylpimeloyl-[acp] methyl ester + NADPH + H+ <=> Pimeloyl-[acyl-carrier protein] methyl ester + NADP+ (R10122, EC 1.3.1.10). Catalysed by enoyl-[acyl-carrier protein] reductase I: fabI.
(10) Pimeloyl-[acyl-carrier protein] methyl ester => Pimeloyl-[acyl-carrier protein]. Reaction R09725. No gene is listed for this step.

## Further reactions
* 8-Amino-7-(carboxyamino)nonanoate => Dethiobiotin. 8-Amino-7-(carboxyamino)nonanoate + ATP <=> Dethiobiotin + ADP + Orthophosphate (R12934, EC 6.3.3.3). Catalysed by dethiobiotin synthetase: bioD.
* Biotin => Biotinyl-5'-AMP. ATP + Biotin <=> Diphosphate + Biotinyl-5'-AMP (R01074, EC 6.3.4.15). Catalysed by BirA family transcriptional regulator, biotin operon repressor / biotin---[acetyl-CoA-carboxylase] ligase: birA (AAW51_0333).
* Biotinyl-5'-AMP => Holo-[carboxylase]. Biotinyl-5'-AMP + Apo-[carboxylase] <=> AMP + Holo-[carboxylase] (R05145, EC 6.3.4.15). Catalysed by BirA family transcriptional regulator, biotin operon repressor / biotin---[acetyl-CoA-carboxylase] ligase: birA.

## Modules complete in this genome
* Biotin biosynthesis, pimeloyl-ACP/CoA => biotin (M00123)
